Organism: Tetrapisispora phaffii CBS 4417. Proteins placed by automatic annotation (unreviewed entries).

Sub-pathway: L-threonine from L-aspartate
Step 2 of 5: aspartate-semialdehyde dehydrogenase (EC 1.2.1.11). Genes: TPHA0A01480 (TPHA_0A01480, G8BMV3)
  L-aspartate 4-semialdehyde + phosphate + NADP(+) = 4-phospho-L-aspartate + NADPH + H(+) [RHEA:24284]
Step 3 of 5: homoserine dehydrogenase (EC 1.1.1.3). Genes: TPHA0L00170 (TPHA_0L00170, G8BZP6)
  L-homoserine + NADP(+) = L-aspartate 4-semialdehyde + NADPH + H(+) [RHEA:15761]
Step 4 of 5: homoserine kinase (EC 2.7.1.39). Genes: TPHA0E02310 (TPHA_0E02310, G8BTU5)
  L-homoserine + ATP = O-phospho-L-homoserine + ADP + H(+) [RHEA:13985]
Step 5 of 5: threonine synthase (EC 4.2.3.1). Genes: TPHA0H02250 (TPHA_0H02250, G8BWH8)
  O-phospho-L-homoserine + H2O = L-threonine + phosphate [RHEA:10840]

Pathway: L-threonine biosynthesis (amino-acid biosynthesis) in Tetrapisispora phaffii CBS 4417.
